UDP-α-D-glucuronate biosynthesis (from UDP-glucose)

Organism: Cicer arietinum ICC4958
Source: Carietinum_icc4958Cyc enzyme list, placed on PMN pathways by enzyme name (computationally predicted pathway/genome database)

Identifier: PWY-7346
Synonyms: UDP-α-D-glucuronate biosynthesis; UDP-glucuronic acid biosynthesis (from UDP-glucose); UDP-GlcA biosynthesis
Pathway class: UDP-sugar Biosynthesis
Part of: UDP-α-D-xylose biosynthesis
Linked pathways: UDP-α-D-glucose -> UDP-α-D-glucose biosynthesis I
Evidence in the reference record: experimental

Summary (from the reference record of this pathway):
General Background UDP-α-D-glucuronate is a common compound found in all kingdoms of life. In some Gram-negative bacteria it is a precursor for synthesis of the O-antigen, a component of the outer membrane lipopolysaccharides (see superpathway of UDP-glucose-derived O-antigen building blocks biosynthesis), or of cell wall components such as colanic acid (see colanic acid building blocks biosynthesis). In some Gram-positive bacteria it is involved in the synthesis of the capsular polysaccharide [PMID 7929009]. In plants a large amount of the cell-wall biomass is derived from UDP-α-D-glucuronate through the complex interconversion of nucleotide sugars (for review see [PMID 15134748]). UDP-α-D-glucuronate is converted to a number of other sugars including UDP-α-D-galacturonate, UDP-α-D-xylose and UDP-β-L-arabinopyranose (see UDP-sugars interconversion), which form diverse plant cell wall hemicellulose polymers. In animals UDP-α-D-glucuronate is an intermediate in the synthesis of L-ascorbate by certain organsisms (see L-ascorbate biosynthesis IV and L-ascorbate biosynthesis V). The other anomeric form, β-D-glucuronate, is found in glycosaminoglycan side chains of proteoglycan core proteins and polymers, such as hyaluronan and chondroitin sulfate. It is also the substrate for liver glucuronosyltransferases that glucuronidate xenobiotics and some endogenous compounds in an important pathway for the metabolism of toxins and drugs. The resulting glucuronides are rapidly excreted through the biliary tract or kidneys (in [PMID 9737970]). About This Pathway The most common route for formation of UDP-α-D-glucuronate is by the hydroxylation of UDP-α-D-glucose, catalyzed by EC 1.1.1.22, UDP-glucose 6-dehydrogenase. A second route has been observed in plants, starting with the polyol myo-inositol (see UDP-α-D-glucuronate biosynthesis (from myo-inositol)).

Reactions in order:
1. UDP-α-D-glucose + H2O + 2 NAD+ => UDP-α-D-glucuronate + 2 NADH + 3 H+ (EC 1.1.1.22; UGD-RXN)
   enzyme: UDP-glucose 6-dehydrogenase, encoded by Ca_25823, Ca_03366, Ca_16961, Ca_04756

Genes (4): Ca_25823, Ca_03366, Ca_16961, Ca_04756
